Transport, Outer Membrane Porin in Listeria fleischmannii subsp coloradonensis TTU M1 001
Subsystem of EMBL GEMs Listeria fleischmannii subsp coloradonensis TTU M1 001, a genome-scale metabolic model of Listeria fleischmannii subsp coloradonensis TTU M1 001. It holds 30 reactions and 1 gene.
The model file names no subsystems; reactions are grouped by the subsystem or pathway that their identifiers have in BiGG, VMH, KEGG or MetaCyc, so a group may be only a fragment of its pathway.

reaction | equation | compartment | EC | gene rule | PMID
4PEPTtex: LalaDgluMdapDala (pentapeptide) transport via diffusion (extracellular to periplasm) | L-alanine-D-glutamate-meso-2,6-diaminoheptanedioate-D-alanine [extracellular space] ⇌ L-alanine-D-glutamate-meso-2,6-diaminoheptanedioate-D-alanine [periplasm] | several | - | - | -
ANHGMtex: GlcNAc-anhMurNAc transport via diffusion (extracellular to periplasm) | N-Acetyl-D-glucosamine(anhydrous)N-Acetylmuramic acid [extracellular space] ⇌ N-Acetyl-D-glucosamine(anhydrous)N-Acetylmuramic acid [periplasm] | several | - | - | -
CA2tex: Calcium (Ca+2) transport via diffusion (extracellular to periplasm) | Calcium [extracellular space] ⇌ Calcium [periplasm] | several | 3.6.3.8 | - | -
CD2tex: Cadmium (Cd+2) transport via diffusion (extracellular to periplasm) | Cadmium [extracellular space] ⇌ Cadmium [periplasm] | several | - | - | -
CLBtex: Cellobiose transport transport via diffusion extracellular to periplasm | Cellobiose [extracellular space] ⇌ Cellobiose [periplasm] | several | - | WP_007548305.1 | -
CLBtpp: Cellobiose transport via permease | Cellobiose [periplasm] → Cellobiose [cytosol] | several | - | - | -
CUtex: Copper (Cu+1) transport via diffusion (extracellular to periplasm) | Cu+ [extracellular space] ⇌ Cu+ [periplasm] | several | - | - | -
CYStex: L-cysteine transport via diffusion (extracellular to periplasm) | L-Cysteine [extracellular space] ⇌ L-Cysteine [periplasm] | several | - | - | -
DALAtex: D-Alanine transport via diffusion (extracellular to periplasm) | D-Alanine [extracellular space] ⇌ D-Alanine [periplasm] | several | - | - | -
DARBtex: D-arabinose transport via diffusion (extracellular to periplasm) | D Arabinose [extracellular space] ⇌ D Arabinose [periplasm] | several | - | WP_007548305.1 | -
GALtex: D-galactose transport via diffusion (extracellular to periplasm) | D-Galactose [extracellular space] ⇌ D-Galactose [periplasm] | several | - | - | -
GALURtex: D-galacturonate transport via diffusion (extracellular to periplasm) | D-Galacturonate [extracellular space] ⇌ D-Galacturonate [periplasm] | several | - | - | -
GLCURtex: D-glucuronat transport via diffusion (extracellular to periplasm) | D-Glucuronate [extracellular space] ⇌ D-Glucuronate [periplasm] | several | - | - | -
H2Otex: H2O transport via diffusion (extracellular to periplasm) | H2O [extracellular space] ⇌ H2O [periplasm] | several | - | none (spontaneous) | -
HG2tex: Mercury (Hg+2) transport via diffusion (extracellular to periplasm) | Hg2+ [extracellular space] ⇌ Hg2+ [periplasm] | several | - | - | -
HXAtex: Hexanoate transport via diffusion (extracellular to periplasm) | Hexanoate (n-C6:0) [extracellular space] ⇌ Hexanoate (n-C6:0) [periplasm] | several | - | - | -
Ktex: Potassium transport via diffusion (extracellular to periplasm) | Potassium [extracellular space] ⇌ Potassium [periplasm] | several | - | - | -
LCTStex: Lactose transport via diffusion (extracellular to periplasm) | Lactose [extracellular space] ⇌ Lactose [periplasm] | several | - | - | -
LYStex: L-lysine transport via diffusion (extracellular to periplasm) | L-Lysine [extracellular space] ⇌ L-Lysine [periplasm] | several | - | - | -
LYXtex: L-Lyxose transport via diffusion (extracellular to periplasm) | L-Lyxose [extracellular space] ⇌ L-Lyxose [periplasm] | several | - | - | -
MG2tex: Magnesium (Mg+2) transport via diffusion (extracellular to periplasm) | Magnesium [extracellular space] ⇌ Magnesium [periplasm] | several | - | - | -
NH4tex: Ammonia transport via diffusion (extracellular to periplasm) | Ammonium [extracellular space] ⇌ Ammonium [periplasm] | several | - | none (spontaneous) | -
PItex: Phosphate transport via diffusion (extracellular to periplasm) | Phosphate [extracellular space] ⇌ Phosphate [periplasm] | several | - | - | -
PPALtex: Propanal transport via diffusion (extracellular to periplasm) | Propanal [extracellular space] ⇌ Propanal [periplasm] | several | - | - | -
PTRCtex: Putrescine transport via diffusion (extracellular to periplasm) | Putrescine [extracellular space] ⇌ Putrescine [periplasm] | several | - | - | -
PYRtex: Pyruvate transport via diffusion (extracellular to periplasm) | Pyruvate [extracellular space] ⇌ Pyruvate [periplasm] | several | - | - | -
SALCNtex: Salicin transport transport via diffusion extracellular to periplasm | Salicin [extracellular space] ⇌ Salicin [periplasm] | several | - | WP_007548305.1 | -
SUCCtex: Succinate transport via diffusion (extracellular to periplasm) | Succinate [extracellular space] ⇌ Succinate [periplasm] | several | - | - | -
UMPtex: UMP transport via diffusion (extracellular to periplasm) | UMP [extracellular space] ⇌ UMP [periplasm] | several | - | - | -
XYLtex: D-xylose transport via diffusion (extracellular to periplasm) | D-Xylose [extracellular space] ⇌ D-Xylose [periplasm] | several | - | - | -